Peptidoglycan biosynthesis in Polaromonas vacuolata

Class: Cell wall biogenesis. Proteins placed by automatic annotation (unreviewed entries).

Member: D-alanine--D-alanine ligase (EC 6.3.2.4). Genes: ddlB (HC248_02814, A0A6H2HC82)
  2 D-alanine + ATP = D-alanyl-D-alanine + ADP + phosphate + H(+) [RHEA:11224]
Member: UDP-N-acetylmuramate dehydrogenase (EC 1.3.1.98). Genes: murB (HC248_02655, A0A6H2HBS1)
  UDP-N-acetyl-alpha-D-muramate + NADP(+) = UDP-N-acetyl-3-O-(1-carboxyvinyl)-alpha-D-glucosamine + NADPH + H(+) [RHEA:12248]
Member: glutamate racemase (EC 5.1.1.3). Genes: murI (HC248_02446, A0A6H2HBC7)
  L-glutamate = D-glutamate [RHEA:12813]
Member: UDP-N-acetylmuramoyl-L-alanine--D-glutamate ligase (EC 6.3.2.9). Genes: murD (HC248_02818, A0A6H2HC87)
  UDP-N-acetyl-alpha-D-muramoyl-L-alanine + D-glutamate + ATP = UDP-N-acetyl-alpha-D-muramoyl-L-alanyl-D-glutamate + ADP + phosphate + H(+) [RHEA:16429]
Member: UDP-N-acetylglucosamine 1-carboxyvinyltransferase (EC 2.5.1.7). Genes: murA (HC248_02913, A0A6H2HCR1)
  phosphoenolpyruvate + UDP-N-acetyl-alpha-D-glucosamine = UDP-N-acetyl-3-O-(1-carboxyvinyl)-alpha-D-glucosamine + phosphate [RHEA:18681]
Member: UDP-N-acetylmuramate--L-alanine ligase (EC 6.3.2.8). Genes: murC (HC248_02815, A0A6H2HDE6)
  UDP-N-acetyl-alpha-D-muramate + L-alanine + ATP = UDP-N-acetyl-alpha-D-muramoyl-L-alanine + ADP + phosphate + H(+) [RHEA:23372]
Member: UDP-N-acetylmuramoyl-L-alanyl-D-glutamate--2,6-diaminopimelate ligase (EC 6.3.2.13). Genes: murE (HC248_02821, A0A6H2HC88)
  UDP-N-acetyl-alpha-D-muramoyl-L-alanyl-D-glutamate + meso-2,6-diaminopimelate + ATP = UDP-N-acetyl-alpha-D-muramoyl-L-alanyl-gamma-D-glutamyl-meso-2,6-diaminopimelate + ADP + phosphate + H(+) [RHEA:23676]
Member: peptidoglycan glycosyltransferase (EC 2.4.99.28). Genes: mrcA_1 (HC248_02420, A0A6H2HBY1), mtgA (HC248_02808, A0A6H2HC77), ftsW (HC248_02817, A0A6H2HC86), mrcA_2 (HC248_02935, A0A6H2HCK5), mrdB (HC248_02803, A0A6H2HD12)
  [GlcNAc-(1->4)-Mur2Ac(oyl-L-Ala-gamma-D-Glu-L-Lys-D-Ala-D-Ala)](n)-di-trans,octa-cis-undecaprenyl diphosphate + beta-D-GlcNAc-(1->4)-Mur2Ac(oyl-L-Ala-gamma-D-Glu-L-Lys-D-Ala-D-Ala)-di-trans,octa-cis-undecaprenyl diphosphate = [GlcNAc-(1->4)-Mur2Ac(oyl-L-Ala-gamma-D-Glu-L-Lys-D-Ala-D-Ala)](n+1)-di-trans,octa-cis-undecaprenyl diphosphate + di-trans,octa-cis-undecaprenyl diphosphate + H(+) [RHEA:23708]
Member: UDP-N-acetylmuramoyl-tripeptide--D-alanyl-D-alanine ligase (EC 6.3.2.10). Genes: murF (HC248_02820, A0A6H2HC84)
  D-alanyl-D-alanine + UDP-N-acetyl-alpha-D-muramoyl-L-alanyl-gamma-D-glutamyl-meso-2,6-diaminopimelate + ATP = UDP-N-acetyl-alpha-D-muramoyl-L-alanyl-gamma-D-glutamyl-meso-2,6-diaminopimeloyl-D-alanyl-D-alanine + ADP + phosphate + H(+) [RHEA:28374]
Member: phospho-N-acetylmuramoyl-pentapeptide-transferase (EC 2.7.8.13). Genes: mraY (HC248_02819, A0A6H2HCD4)
  UDP-N-acetyl-alpha-D-muramoyl-L-alanyl-gamma-D-glutamyl-meso-2,6-diaminopimeloyl-D-alanyl-D-alanine + di-trans,octa-cis-undecaprenyl phosphate = di-trans,octa-cis-undecaprenyl diphospho-N-acetyl-alpha-D-muramoyl-L-alanyl-D-glutamyl-meso-2,6-diaminopimeloyl-D-alanyl-D-alanine + UMP [RHEA:28386]
Member: undecaprenyldiphospho-muramoylpentapeptide beta-N-acetylglucosaminyltransferase (EC 2.4.1.227). Genes: murG (HC248_02816, A0A6H2HCJ8)
  di-trans,octa-cis-undecaprenyl diphospho-N-acetyl-alpha-D-muramoyl-L-alanyl-D-glutamyl-meso-2,6-diaminopimeloyl-D-alanyl-D-alanine + UDP-N-acetyl-alpha-D-glucosamine = di-trans,octa-cis-undecaprenyl diphospho-[N-acetyl-alpha-D-glucosaminyl-(1->4)]-N-acetyl-alpha-D-muramoyl-L-alanyl-D-glutamyl-meso-2,6-diaminopimeloyl-D-alanyl-D-alanine + UDP + H(+) [RHEA:31227]
Other members. Genes: dacC (HC248_00153, A0A6H2H4U3), mrdA_1 (HC248_00136, A0A6H2H5J8), murJ (HC248_01026, A0A6H2H824), penA (HC248_02822, A0A6H2HCH1)
